EMBL GEMs Capnocytophaga haemolytica CCUG 32990: Transport
Organism: Capnocytophaga haemolytica CCUG 32990
43 reactions and 19 genes.
The model file names no subsystems; reactions are grouped by the subsystem or pathway that their identifiers have in BiGG, VMH, KEGG or MetaCyc, so a group may be only a fragment of its pathway.

1. 2 Phosphoglycolate transport inout via proton symport
   H+ [extracellular space] + 2-Phosphoglycolate [extracellular space] ⇌ 2-Phosphoglycolate [cytosol] + H+ [cytosol]

2. L arabinitol transport via passive diffusion
   L Arabinitol [extracellular space] ⇌ L Arabinitol [cytosol]

3. 4 aminobenzoate extracellular to cytosol
   4-Aminobenzoate [extracellular space] ⇌ 4-Aminobenzoate [cytosol]

4. Adenosine transport in via proton symport
   Adenosine [extracellular space] + H+ [extracellular space] → Adenosine [cytosol] + H+ [cytosol]
   Genes: WP_066432049.1

5. L-arabinose transport via proton symport
   L-Arabinose [extracellular space] + H+ [extracellular space] ⇌ L-Arabinose [cytosol] + H+ [cytosol]

6. L asparagine reversible transport via proton symport
   L-Asparagine [extracellular space] + H+ [extracellular space] ⇌ L-Asparagine [cytosol] + H+ [cytosol]
   Genes: WP_066432002.1

7. L aspartate reversible transport via proton symport
   L-Aspartate [extracellular space] + H+ [extracellular space] ⇌ L-Aspartate [cytosol] + H+ [cytosol]
   Genes: WP_066432002.1

8. Calcium efflux  via ABC system, EC 3.6.3, 3.6.3.8
   ATP [cytosol] + Calcium [cytosol] + H2O [cytosol] → ADP [cytosol] + H+ [cytosol] + Phosphate [cytosol] + Calcium [extracellular space]
   Genes: WP_066430579.1

9. Cadminum transport out via antiport
   Cadmium [cytosol] + H+ [extracellular space] + Potassium [extracellular space] → H+ [cytosol] + Potassium [cytosol] + Cadmium [extracellular space]
   Genes: WP_066428048.1

10. Citrate transport in via Ni complex
   Citrate [extracellular space] + H+ [extracellular space] + Nickel [extracellular space] → Citrate [cytosol] + H+ [cytosol] + Nickel [cytosol]

11. Cobalt (Co+2) transport via diffusion (extracellular to cytoplasm)
   Co2+ [cytosol] ⇌ Co2+ [extracellular space]
   Genes: WP_066429736.1

12. Copper export via ATPase, EC 3.6.3.4
   ATP [cytosol] + Cu2+ [cytosol] + H2O [cytosol] → ADP [cytosol] + H+ [cytosol] + Phosphate [cytosol] + Cu2+ [extracellular space]
   Genes: WP_066429391.1

13. Cys Gly transport in via symport
   Cys-Gly [extracellular space] + H+ [extracellular space] → Cys-Gly [cytosol] + H+ [cytosol]

14. Cytidine transport in via proton symport
   Cytidine [extracellular space] + H+ [extracellular space] → Cytidine [cytosol] + H+ [cytosol]
   Genes: WP_066432049.1

15. Dodecanoate transport via proton symport
   Dodecanoate (n-C12:0) [periplasm] + H+ [periplasm] → Dodecanoate (n-C12:0) [cytosol] + H+ [cytosol]

16. D-serine transport via proton symport
   H+ [extracellular space] + D-Serine [extracellular space] ⇌ H+ [cytosol] + D-Serine [cytosol]

17. Iron (II) transport via ABC system
   ATP [cytosol] + H2O [cytosol] + Fe2+ [extracellular space] → ADP [cytosol] + Fe2+ [cytosol] + H+ [cytosol] + Phosphate [cytosol]
   Genes: WP_066427741.1 or WP_066428429.1 or (WP_066427701.1 and WP_082752950.1)

18. Iron  III  dicitrate transport via ABC system
   ATP [cytosol] + H2O [cytosol] + 2 Citrate [extracellular space] + Fe3+ [extracellular space] → ADP [cytosol] + 2 Citrate [cytosol] + Fe3+ [cytosol] + H+ [cytosol] + Phosphate [cytosol]
   Genes: WP_066428520.1

19. D galactose transport in via proton symport
   D-Galactose [extracellular space] + H+ [extracellular space] → D-Galactose [cytosol] + H+ [cytosol]
   Genes: WP_066428267.1

20. Galactitol transport via PEP:Pyr PTS
   Phosphoenolpyruvate [cytosol] + Galactitol [extracellular space] → Galactitol 1-phosphate [cytosol] + Pyruvate [cytosol]

21. Glucan transport via ATP transporter
   ATP [cytosol] + H2O [cytosol] + Beta-1,3/1,4-glucan (Barley, n=6, Glc beta1->3,4 Glc) [extracellular space] → ADP [cytosol] + H+ [cytosol] + Phosphate [cytosol] + Beta-1,3/1,4-glucan (Barley, n=6, Glc beta1->3,4 Glc) [cytosol]

22. Glucan transport via ATP transporter
   ATP [cytosol] + H2O [cytosol] + Beta-1,3/1,4-glucan (Barley, n=4, Glc beta1->3,4 Glc) [extracellular space] → ADP [cytosol] + H+ [cytosol] + Phosphate [cytosol] + Beta-1,3/1,4-glucan (Barley, n=4, Glc beta1->3,4 Glc) [cytosol]

23. Hexadecanoate transport via proton symport
   H+ [periplasm] + Hexadecanoate (n-C16:0) [periplasm] → H+ [cytosol] + Hexadecanoate (n-C16:0) [cytosol]
   Genes: WP_066430421.1

24. L histidine reversible transport via proton symport
   H+ [extracellular space] + L-Histidine [extracellular space] ⇌ H+ [cytosol] + L-Histidine [cytosol]

25. L isoleucine reversible transport via proton symport
   H+ [extracellular space] + L-Isoleucine [extracellular space] ⇌ H+ [cytosol] + L-Isoleucine [cytosol]
   Genes: WP_066427964.1

26. Potassium transport via uniport (facilitated diffusion)
   Potassium [extracellular space] → Potassium [cytosol]
   Genes: WP_066429648.1

27. L leucine reversible transport via proton symport
   H+ [extracellular space] + L-Leucine [extracellular space] ⇌ H+ [cytosol] + L-Leucine [cytosol]
   Genes: WP_066427964.1

28. Laminoribiose transport via ABC-transporter
   ATP [cytosol] + H2O [cytosol] + Laminaribiose [extracellular space] → ADP [cytosol] + H+ [cytosol] + Phosphate [cytosol] + Laminaribiose [cytosol]

29. L malate reversible transport via proton symport
   H+ [extracellular space] + L-Malate [extracellular space] ⇌ H+ [cytosol] + L-Malate [cytosol]
   Genes: WP_066432002.1

30. MAN1P transport inout via proton symport
   H+ [extracellular space] + D-Mannose 1-phosphate [extracellular space] ⇌ H+ [cytosol] + D-Mannose 1-phosphate [cytosol]

31. Magnesium transport in/out via permease (no H+)
   Magnesium [extracellular space] → Magnesium [cytosol]
   Genes: WP_066429587.1 or WP_066429736.1 or WP_066429916.1

32. Octadecanoate transport via proton symport
   H+ [periplasm] + Octadecanoate (n-C18:0) [periplasm] → H+ [cytosol] + Octadecanoate (n-C18:0) [cytosol]

33. Octadecenoate transport via proton symport
   H+ [periplasm] + Octadecenoate (n-C18:1) [periplasm] → H+ [cytosol] + Octadecenoate (n-C18:1) [cytosol]

34. Sulfate transport in via proton symport
   H+ [extracellular space] + Sulfate [extracellular space] → H+ [cytosol] + Sulfate [cytosol]
   Genes: WP_066428037.1

35. Sulfur diffusion
   Sulfur [extracellular space] ⇌ Sulfur [cytosol]
   Genes: none (spontaneous)

36. Thymidine transport in via proton symport
   H+ [extracellular space] + Thymidine [extracellular space] → H+ [cytosol] + Thymidine [cytosol]
   Genes: WP_066432049.1

37. L valine reversible transport via proton symport
   H+ [extracellular space] + L-Valine [extracellular space] ⇌ H+ [cytosol] + L-Valine [cytosol]
   Genes: WP_066427964.1

38. Xylotriose ABC transport
   ATP [cytosol] + H2O [cytosol] + Xylotriose [extracellular space] → ADP [cytosol] + H+ [cytosol] + Phosphate [cytosol] + Xylotriose [cytosol]

39. Oligo-xylan ABC transport
   ATP [cytosol] + H2O [cytosol] + Xylan (4 backbone units, 1 glcur side chain) [extracellular space] → ADP [cytosol] + H+ [cytosol] + Phosphate [cytosol] + Xylan (4 backbone units, 1 glcur side chain) [cytosol]

40. Xylobiose ABC transport
   ATP [cytosol] + H2O [cytosol] + Xylobiose [extracellular space] → ADP [cytosol] + H+ [cytosol] + Phosphate [cytosol] + Xylobiose [cytosol]

41. Zinc transport out via antiport
   Zinc [cytosol] + H+ [extracellular space] + Potassium [extracellular space] → H+ [cytosol] + Potassium [cytosol] + Zinc [extracellular space]
   Genes: WP_066428048.1

42. Nitrite transport in via proton symport, reversible
   H+ [extracellular space] + Nitrite [extracellular space] ⇌ H+ [cytosol] + Nitrite [cytosol]
   Genes: WP_066428507.1

43. Nitrate transport in via nitrite antiport
   Nitrite [cytosol] + Nitrate [extracellular space] → Nitrate [cytosol] + Nitrite [extracellular space]
   Genes: WP_066428507.1